Organism: Oryza sativa Kitaake
Source: MapMan bin assignment (PLAZA 5.0)

Genes assigned to this bin (1):
- OsKitaake01g120200

MapMan bin: Cell cycle organisation > organellar DNA replication > DNA gyrase complex > subunit B
Identifier: 13.5.3.2
Parent bin: Cell cycle organisation > organellar DNA replication > DNA gyrase complex
